# Cytoskeleton organisation > microtubular network > microtubule Tubulin heterodimer formation > Augmin gamma-Tubulin Ring Complex recruiting complex

Organism: Brassica rapa
Source: MapMan bin assignment (PLAZA 5.0)

Cytoskeleton organisation > microtubular network > microtubule Tubulin heterodimer formation > Augmin gamma-Tubulin Ring Complex recruiting complex > component AUG1 (2):
BraA03t11543Z BraA04t18609Z

Cytoskeleton organisation > microtubular network > microtubule Tubulin heterodimer formation > Augmin gamma-Tubulin Ring Complex recruiting complex > accessory component GIP1 (2):
- BraA07t31513Z
- BraA07t30607Z

Cytoskeleton organisation > microtubular network > microtubule Tubulin heterodimer formation > Augmin gamma-Tubulin Ring Complex recruiting complex > component AUG2 (2):
BraA03t11104Z BraA05t20202Z

Cytoskeleton organisation > microtubular network > microtubule Tubulin heterodimer formation > Augmin gamma-Tubulin Ring Complex recruiting complex > component AUG3 (1):
BraA06t26827Z

Cytoskeleton organisation > microtubular network > microtubule Tubulin heterodimer formation > Augmin gamma-Tubulin Ring Complex recruiting complex > component AUG4 (2):
- BraA05t20906Z
- BraA06t23497Z

Cytoskeleton organisation > microtubular network > microtubule Tubulin heterodimer formation > Augmin gamma-Tubulin Ring Complex recruiting complex > component AUG5 (2):
BraA06t26889Z, BraA09t36055Z

Cytoskeleton organisation > microtubular network > microtubule Tubulin heterodimer formation > Augmin gamma-Tubulin Ring Complex recruiting complex > component AUG6 (2):
- BraA04t17035Z
- BraA07t29742Z

Cytoskeleton organisation > microtubular network > microtubule Tubulin heterodimer formation > Augmin gamma-Tubulin Ring Complex recruiting complex > component AUG7 (2):
- BraA10t44239Z
- BraA02t05401Z

Cytoskeleton organisation > microtubular network > microtubule Tubulin heterodimer formation > Augmin gamma-Tubulin Ring Complex recruiting complex > component AUG8 (4):
BraA01t00690Z, BraA03t15069Z, BraA04t17450Z, BraA09t41053Z

Cytoskeleton organisation > microtubular network > microtubule Tubulin heterodimer formation > Augmin gamma-Tubulin Ring Complex recruiting complex > accessory component EDE1 (3):
- BraA03t11678Z
- BraA04t18783Z
- BraA05t19413Z

Identifier: 20.1.2.2
Parent bin: Cytoskeleton organisation > microtubular network > microtubule Tubulin heterodimer formation
Child terms with annotated genes: Cytoskeleton organisation > microtubular network > microtubule Tubulin heterodimer formation > Augmin gamma-Tubulin Ring Complex recruiting complex > component AUG1 (2); Cytoskeleton organisation > microtubular network > microtubule Tubulin heterodimer formation > Augmin gamma-Tubulin Ring Complex recruiting complex > accessory component GIP1 (2); Cytoskeleton organisation > microtubular network > microtubule Tubulin heterodimer formation > Augmin gamma-Tubulin Ring Complex recruiting complex > component AUG2 (2); Cytoskeleton organisation > microtubular network > microtubule Tubulin heterodimer formation > Augmin gamma-Tubulin Ring Complex recruiting complex > component AUG3 (1); Cytoskeleton organisation > microtubular network > microtubule Tubulin heterodimer formation > Augmin gamma-Tubulin Ring Complex recruiting complex > component AUG4 (2); Cytoskeleton organisation > microtubular network > microtubule Tubulin heterodimer formation > Augmin gamma-Tubulin Ring Complex recruiting complex > component AUG5 (2); Cytoskeleton organisation > microtubular network > microtubule Tubulin heterodimer formation > Augmin gamma-Tubulin Ring Complex recruiting complex > component AUG6 (2); Cytoskeleton organisation > microtubular network > microtubule Tubulin heterodimer formation > Augmin gamma-Tubulin Ring Complex recruiting complex > component AUG7 (2); Cytoskeleton organisation > microtubular network > microtubule Tubulin heterodimer formation > Augmin gamma-Tubulin Ring Complex recruiting complex > component AUG8 (4); Cytoskeleton organisation > microtubular network > microtubule Tubulin heterodimer formation > Augmin gamma-Tubulin Ring Complex recruiting complex > accessory component EDE1 (3)
